Fatty Acid Biosynthesis (SMP0437072)

Organism: Bacteroides cellulosilyticus DSM 14838
Category: Metabolite Pathway / Metabolic
Propagated by homology from SMP0000919

Reactions among these elements
1. 3-Oxoacyl-[acyl-carrier protein] + Hydrogen Ion + NADPH => NADP + (3R)-3-Hydroxyacyl-[acyl-carrier protein] ; enzyme: 3-oxoacyl-[acyl-carrier-protein] reductase
2. 3-Oxoacyl-[acyl-carrier protein] + NADPH + Hydrogen Ion => (3R)-3-Hydroxyacyl-[acyl-carrier protein]  + NADPH; enzyme: 3-oxoacyl-[acyl-carrier-protein] reductase
3. 3-oxo-cis-Δ5-dodecenoyl-[acp]  + Hydrogen Ion + NADPH => NADP + a (3R)-hydroxy cis Δ5-dodecenoyl-[acp]; enzyme: 3-oxoacyl-[acyl-carrier-protein] reductase

Proteins
Biotin carboxylase; Malonyl CoA-acyl carrier protein transacylase; Enoyl-[acyl-carrier-protein] reductase [NADH]; 3-oxoacyl-[acyl-carrier-protein] reductase; Pyruvate dehydrogenase; 3-oxoacyl-[acyl-carrier-protein] synthase 2

Genes in the diagram
BACCELL_00560, BACCELL_00561, accC, BACCELL_03548, fabD, fabH, fabZ, BACCELL_03144, BACCELL_02976, fabG

Compounds and other labels in the diagram
(3R)-3-Hydroxyacyl-[acyl-carrier protein] ; 2,3,4-saturated fatty acyl-[acp] ; 3-oxo-cis-Δ5-dodecenoyl-[acp] ; 3-Oxoacyl-[acyl-carrier protein]; a (3R)-hydroxy cis Δ5-dodecenoyl-[acp]; acetoacetyl-[acp]; Acetyl-CoA; Adenosine diphosphate; Adenosine triphosphate; a holo-[acyl-carrier protein]; a malonyl-[acp]; an (R)-3-hydroxydecanoyl-[acp] ; an acetyl-[acp]; a trans-Δ2-decenoyl-[acp] ; Carbon dioxide; cis-Δ3-decenoyl-ACP; cis-Δ5-dodecenoyl-[acp] ; Coenzyme A; Fatty acid; Hydrogen carbonate; Hydrogen Ion; Malonyl-CoA; NAD; NADH; NAD  H+; NADP; NADPH; Phosphate; Protein; trans-2-enoyl-[acyl-carrier protein]; trans-Δ3-cis-Δ5-dodecenoyl-[acp]; Water

Summary
The fatty acid biosynthesis starts from acetyl-CoA reacting either with a holo-[acp] through a 3-oxoacyl-[acp] synthase 3 resulting in an acetyl-[acp] or react with hydrogen carbonate through an ATP driven acetyl-CoA carboxylase resulting in a malonyl-CoA. Malonyl-CoA reacts with a holo-acp] through a malonyl-CoA-ACP transacylase resulting in a malonyl-[acp]. This compound can react with a KASI protein resulting in an acetyl-[acp]. A malonyl-[acp] can also react with an acetyl-[acp] through KASI and KASII or with acetyl-CoA through a beta-ketoacyl-ACP synthase to produce an acetoacetyl-[acp]. An acetoacetyl-[acp] is also known as a 3-oxoacyl-[acp]. A 3-oxoacyl-[acp] is reduced through a NDPH mediated 3-oxoacyl-[acp] reductase resulting in a (3R)-3-hydroxyacyl-[acp] (R3 hydroxydecanoyl-[acp]) which can either join the fatty acid metabolism, be dehydrated by an 3R-hydroxymyristoyl-[acp] dehydratase to produce a trans-2-enoyl-[acp] or be dehydrated by a hydroxydecanoyl-[acp] to produce a trans-delta2 decenoyl-[acp]. Trans-2-enoyl-[acp] is reduced by a NADH driven enoyl-[acp] reductase resulting in a 2,3,4-saturated fatty acyl-[acp]. This product then reacts with malonyl-[acp] through KASI and KASII resulting in a holo-acyl carrier protein and a 3- oxoacyl-[acp]. Trans-delta2 decenoyl-[acp] reacts with a 3-hydroxydecanoyl-[acp] dehydrase producing a cis-delta 3-decenoyl-ACP. This product then reacts with KASI to produce a 3-oxo-cis-delta5-dodecenoyl-[acp], which in turn is reduced by a NADPH driven 3-oxoacyl-[acp] resulting in a 3R-hydroxy cis delta5-dodecenoyl-acp. This product is dehydrated by a (3R)-hydroxymyristoyl-[acp] dehydratase resulting in a trans-delta 3- cis-delta 5-dodecenoyl-[acp] which in turn is reduced by a NADH driven enoyl-[acp] reductase resulting in a cis-delta5-dodecenoyl-acp which becomes a metabolite of fatty acid metabolism